activated TAK1 mediates p38 MAPK activation

Organism: Schizosaccharomyces pombe
Source: Reactome R-SPO-450302; GO: p38MAPK cascade (GO:0038066)

Inferred computationally, by protein orthology, from the curated human pathway; names of forms and residue numbers follow that pathway's proteins.

References, PMID: 10878576, 8533096, 15837794, 26988982, 8622669

Part of: MAP kinase activation

Steps:

Step 1: Phosphorylated MKK3/MKK6 migrates to nucleus
Inputs: p-S218,T222-MAP2K3, p-S207,T211-MAP2K6 [cytosol]
Outputs: p-S189,T193-MAP2K3, p-S207,T211-MAP2K6 [nucleoplasm]
Where:
  p-S218,T222-MAP2K3, p-S207,T211-MAP2K6 = any of Homologues of p-S218,T222-MAP2K3, Homologues of p-S207,T211-MAP2K6
  Homologues of p-S218,T222-MAP2K3 = any of p-S218,T222-MAP2K3 (byr1), p-S218,T222-MAP2K3 (wis1), p-S218,T222-MAP2K3 (skh1)
  p-S218,T222-MAP2K3 (byr1): with O-phospho-L-serine at 218, O-phospho-L-threonine at 222
  p-S218,T222-MAP2K3 (wis1): with O-phospho-L-serine at 218, O-phospho-L-threonine at 222
  p-S218,T222-MAP2K3 (skh1): with O-phospho-L-serine at 218, O-phospho-L-threonine at 222
  Homologues of p-S207,T211-MAP2K6 = any of p-S207,T211-MAP2K6 (byr1), p-S207,T211-MAP2K6 (wis1), p-S207,T211-MAP2K6 (skh1)
  p-S207,T211-MAP2K6 (byr1): with O-phospho-L-serine at 207, O-phospho-L-threonine at 211
  p-S207,T211-MAP2K6 (wis1): with O-phospho-L-serine at 207, O-phospho-L-threonine at 211
  p-S207,T211-MAP2K6 (skh1): with O-phospho-L-serine at 207, O-phospho-L-threonine at 211
  p-S189,T193-MAP2K3, p-S207,T211-MAP2K6 = any of Homologues of p-S218,T222-MAP2K3, Homologues of p-S207,T211-MAP2K6
References, PMID: 9768359, 7535770
Follows, from another pathway: MAP3K5 phosphorylates MKK3 and MKK6 (in Oxidative Stress Induced Senescence)
Leads on, in another pathway, to: MAP2K6 phosphorylates PIP4K2B (in PI5P Regulates TP53 Acetylation)

Genes (3): byr1, skh1, wis1